L-proline degradation into L-glutamate in Tenacibaculum gallaicum

Class: Amino-acid degradation. Proteins placed by automatic annotation (unreviewed entries).

Sub-pathway: L-glutamate from L-proline
Step 2 of 2: L-glutamate gamma-semialdehyde dehydrogenase (EC 1.2.1.88). Genes: C7448_10161 (A0A3E0IBQ7)
  L-glutamate 5-semialdehyde + NAD(+) + H2O = L-glutamate + NADH + 2 H(+) [RHEA:30235]
